Pathway: Oxidative phosphorylation - Campylobacter sputorum
KEGG pathway cspf00190
Organism: Campylobacter sputorum (Prokaryotes > Bacteria > Campylobacterota > Campylobacter)
Derived from the reference map by orthology, which does not show that the pathway is active here.
Class: Metabolism > Energy metabolism

[Reactions]
- Succinate + Quinone => Fumarate + Hydroquinone. Quinone + Succinate <=> Hydroquinone + Fumarate (R02164, EC 1.3.5.1). Catalysed by succinate dehydrogenase flavoprotein subunit: frdA (CSF_0572); succinate dehydrogenase iron-sulfur subunit: mfrB (CSF_0065); succinate dehydrogenase cytochrome b subunit: mfrE (CSF_0066); succinate dehydrogenase iron-sulfur subunit: frdB (CSF_0573); succinate dehydrogenase subunit C: frdC (CSF_0571).
- Ubiquinone + NADH + H+ => Ubiquinol + NAD+. Ubiquinone + NADH + H+ + 4 H+ <=> Ubiquinol + NAD+ + 4 H+ (R11945, EC 7.1.1.2). Catalysed by NADH-quinone oxidoreductase subunit A: nuoA (CSF_1727); NADH-quinone oxidoreductase subunit B: nuoB (CSF_1726); NADH-quinone oxidoreductase subunit C: nuoC (CSF_1725); NADH-quinone oxidoreductase subunit D: nuoD (CSF_1724); NADH-quinone oxidoreductase subunit E: nuoE (CSF_1723); NADH-quinone oxidoreductase subunit F: nuoF (CSF_1722); NADH-quinone oxidoreductase subunit G: nuoG (CSF_1721); NADH-quinone oxidoreductase subunit H: nuoH (CSF_1720); NADH-quinone oxidoreductase subunit I: nuoI (CSF_1719); NADH-quinone oxidoreductase subunit J: nuoJ (CSF_1718); NADH-quinone oxidoreductase subunit K: nuoK (CSF_1717); NADH-quinone oxidoreductase subunit L: nuoL (CSF_1716); NADH-quinone oxidoreductase subunit M: nuoM (CSF_1715); NADH-quinone oxidoreductase subunit N: nuoN (CSF_1714).

[Other genes on the map]
- ndh (CSF_1016): NADH:quinone oxidoreductase II [K03885; EC 1.6.5.9]
- petA (CSF_0388): ubiquinol cytochrome c oxidoreductase PetABC, 2Fe-2S subunit [K00411; EC 7.1.1.8]
- petB (CSF_0389): ubiquinol cytochrome c oxidoreductase PetABC, cytochrome b subunit [K00412]
- petC (CSF_0390): ubiquinol cytochrome c oxidoreductase PetABC, membrane-bound cytochrome c subunit [K00413]
- ccoN (CSF_0122): cytochrome c oxidase CcoNOPQ, cbb3-type, subunit I [K00404; EC 7.1.1.9]
- ccoO (CSF_0121): cytochrome c oxidase CcoNOPQ, cbb3-type, membrane-bound monoheme cytochrome c subunit II [K00405]
- ccoQ (CSF_0120): cytochrome c oxidase CcoNOPQ, cbb3-type, subunit IV [K00407]
- ccoP (CSF_0119): cytochrome c oxidase CcoNOPQ, cbb3-type, membrane-bound monoheme cytochrome c subunit III [K00406]
- cioA (CSF_1411): cyanide-insensitive cytochrome oxidase CioAB, subunit I [K00425; EC 7.1.1.7]
- cioB (CSF_1410): cyanide-insensitive cytochrome oxidase CioAB, subunit II [K00426; EC 7.1.1.7]
- CSF_0252: putative cytochrome c553 [K08738]
- cccA2 (CSF_0492): periplasmic monoheme cytochrome c553 [K08738]
- atpA (CSF_1683): ATP synthase, F1 complex, alpha subunit [K02111; EC 7.1.2.2, 7.2.2.1]
- atpD (CSF_1681): ATP synthase, F1 complex, beta subunit [K02112; EC 7.1.2.2, 7.2.2.1]
- atpG (CSF_1682): ATP synthase, F1 complex, gamma subunit [K02115]
- atpH (CSF_1684): ATP synthase, F1 complex, delta subunit [K02113]
- atpC (CSF_1680): ATP synthase, F1 complex, epsilon subunit [K02114]
- atpB (CSF_0035): ATP synthase, F0 complex, a subunit [K02108]
- atpF (CSF_1685): ATP synthase, F0 complex, b subunit [K02109]
- atpF' (CSF_1686): ATP synthase, F0 complex, b' subunit [K02109]
- atpE (CSF_0722): ATP synthase, F0 complex, c subunit [K02110]
- ppa (CSF_1430): inorganic pyrophosphatase [K01507; EC 3.6.1.1]
- ppk (CSF_1392): polyphosphate kinase [K00937; EC 2.7.4.1]
- ppk2 (CSF_1188): polyphosphate kinase 2 [K22468; EC 2.7.4.34]

[Compounds on the reference map, across all species]
H2O; ATP; NAD+; NADH; Oxygen; ADP; Orthophosphate; Diphosphate; Succinate; H+; Fumarate; Triphosphate

[Modules complete in this genome]
- Cytochrome c oxidase, cbb3-type (M00156)
- NADH:quinone oxidoreductase, prokaryotes (M00144)
- Cytochrome bc1 complex respiratory unit (M00151)
- F-type ATPase, prokaryotes and chloroplasts (M00157)
